Thiamine diphosphate biosynthesis in Franconibacter pulveris

Class: Cofactor biosynthesis. Proteins placed by automatic annotation (unreviewed entries).

Sub-pathway: 4-methyl-5-(2-phosphoethyl)-thiazole from 5-(2-hydroxyethyl)-4-methylthiazole
Step 1 of 1: hydroxyethylthiazole kinase (EC 2.7.1.50). Genes: thiM (ACH50_13005, A0A0J8VMT4)
  5-(2-hydroxyethyl)-4-methylthiazole + ATP = 4-methyl-5-(2-phosphooxyethyl)-thiazole + ADP + H(+) [RHEA:24212]

Sub-pathway: thiamine phosphate from 4-amino-2-methyl-5-diphosphomethylpyrimidine and 4-methyl-5-(2-phosphoethyl)-thiazole
Step 1 of 1: thiamine phosphate synthase (EC 2.5.1.3). Genes: thiE (ACH50_04260, A0A0J8YEC4)
  2-(2-carboxy-4-methylthiazol-5-yl)ethyl phosphate + 4-amino-2-methyl-5-(diphosphooxymethyl)pyrimidine + 2 H(+) = thiamine phosphate + CO2 + diphosphate [RHEA:47848]
  4-methyl-5-(2-phosphooxyethyl)-thiazole + 4-amino-2-methyl-5-(diphosphooxymethyl)pyrimidine + H(+) = thiamine phosphate + diphosphate [RHEA:22328]
  2-[(2R,5Z)-2-carboxy-4-methylthiazol-5(2H)-ylidene]ethyl phosphate + 4-amino-2-methyl-5-(diphosphooxymethyl)pyrimidine + 2 H(+) = thiamine phosphate + CO2 + diphosphate [RHEA:47844]

Sub-pathway: thiamine phosphate from thiamine
Step 1 of 1: thiamine kinase (EC 2.7.1.89). Genes: thiK (ACH50_14835, A0A0J8VLC2)
  thiamine + ATP = thiamine phosphate + ADP + H(+) [RHEA:12012]

Sub-pathway: thiamine diphosphate from thiamine phosphate
Step 1 of 1: thiamine-phosphate kinase (EC 2.7.4.16). Genes: thiL (ACH50_02460, A0A0J8VUY8)
  thiamine phosphate + ATP = thiamine diphosphate + ADP [RHEA:15913]

Not placed at a step:
Member: tRNA uracil 4-sulfurtransferase (EC 2.8.1.4). Genes: thiI (ACH50_02430, A0A0J8YFK7)
  [ThiI sulfur-carrier protein]-S-sulfanyl-L-cysteine + a uridine in tRNA + 2 reduced [2Fe-2S]-[ferredoxin] + ATP + H(+) = [ThiI sulfur-carrier protein]-L-cysteine + a 4-thiouridine in tRNA + 2 oxidized [2Fe-2S]-[ferredoxin] + AMP + diphosphate [RHEA:24176]
  [ThiS sulfur-carrier protein]-C-terminal Gly-Gly-AMP + S-sulfanyl-L-cysteinyl-[cysteine desulfurase] + AH2 = [ThiS sulfur-carrier protein]-C-terminal-Gly-aminoethanethioate + L-cysteinyl-[cysteine desulfurase] + A + AMP + 2 H(+) [RHEA:43340]
Member: phosphomethylpyrimidine synthase (EC 4.1.99.17). Genes: thiC (ACH50_04255, A0A0J8VQW9)
  5-amino-1-(5-phospho-beta-D-ribosyl)imidazole + S-adenosyl-L-methionine = 4-amino-2-methyl-5-(phosphooxymethyl)pyrimidine + CO + 5'-deoxyadenosine + formate + L-methionine + 3 H(+) [RHEA:24840]
Member: thiazole synthase (EC 2.8.1.10). Genes: thiG (ACH50_04275, A0A0J8VSE7)
  [ThiS sulfur-carrier protein]-C-terminal-Gly-aminoethanethioate + 2-iminoacetate + 1-deoxy-D-xylulose 5-phosphate = [ThiS sulfur-carrier protein]-C-terminal Gly-Gly + 2-[(2R,5Z)-2-carboxy-4-methylthiazol-5(2H)-ylidene]ethyl phosphate + 2 H2O + H(+) [RHEA:26297]
Other members. Genes: ACH50_13000 (A0A0J8VMI3)
